A KEGG organism pathway
Organism: Methylobacterium mesophilicum (Prokaryotes > Bacteria > Alphaproteobacteria > Methylobacterium)
Projected from a reference pathway through KEGG orthologs, so not all of it need apply to this organism.
Only part of this genome's gene assignments is listed here.

Reactions:
Malonyl-CoA + Acyl-carrier protein => Malonyl-[acyl-carrier protein]. Malonyl-CoA + Acyl-carrier protein <=> CoA + Malonyl-[acyl-carrier protein] (R01626, EC 2.3.1.39). Catalysed by [acyl-carrier-protein] S-malonyltransferase: MMSR116_07085, fabD (MMSR116_26510).

The pathway described above: Mycolic acid biosynthesis - Methylobacterium mesophilicum
KEGG pathway mmes00074
Class: Metabolism > Lipid metabolism

Mycolic acids are alpha-alkyl, beta-hydroxy long-chain fatty acids, which are essential components of the cell walls of mycobacteria and related bacteria such as Nocardia and Rhodococcus. The structures of mycolic acids are composed of a meromycolic chain and an alpha-branch. Functional groups and carbon chain lengths vary depending on the genus, species and strain levels of bacteria. Corynebacteria also synthesize mycolic acids, called corynomycolic acids, which are shorter and less modified than mycobacterial mycolic acids. In mycobacteria, the biosynthetic pathway starts with de novo synthesis and elongation of fatty acids by FAS I and FAS II, respectively. FAS II products undergo further elongation, desaturation and modification to produce meromycolic acids, while carboxylation of very-long-chain acyl-CoA further elongated by FAS I yields carboxyacyl-CoA (alpha-branch). Mycolic beta-ketoester formed by condensation of the activated meromycolic chain and the carboxylated acyl chain, upon reduction, leads to the mature mycolate, TMM (trehalose monomycolate). Mycolyltransferase (Ag85) then catalyzes the transfer of a mycolate from TMM to the cell wall arabinogalactan and to other TMMs to form mAGP and TDM (trehalose dimycolate), respectively.
